A KEGG organism pathway
Organism: Sorghum bicolor (sorghum) (Eukaryotes > Plants > Monocots > Grass family)
Projected from a reference pathway through KEGG orthologs, so not all of it need apply to this organism.

Reactions
* (-)-Menthone => (+)-Neomenthol. (+)-Neomenthol + NADP+ <=> (-)-Menthone + NADPH + H+ (R02548, EC 1.1.1.208). Catalysed by (+)-neomenthol dehydrogenase: 110432330, 8061420, 8068721, 8074471, 8078892, 8078893, 8078894, 8078895, 8078896, 8078898, 8082883, 8082884, 8082885, 8083006, 8083313.
* Geranyl diphosphate => (+)-Linalool. Geranyl diphosphate + H2O <=> (+)-Linalool + Diphosphate (R07631, EC 4.2.3.25). Catalysed by (3S)-linalool synthase: 110434455, 8085232, 8085234.

This pathway is Monoterpenoid biosynthesis - Sorghum bicolor (sorghum).
KEGG pathway sbi00902
Class: Metabolism > Metabolism of terpenoids and polyketides
